MapMan bin: Protein modification > phosphorylation > protein kinase (BUD32)
Species: Actinidia chinensis
Database: MapMan bin assignment (PLAZA 5.0)
Identifier: 18.4.9
Parent bin: Protein modification > phosphorylation

Genes assigned to this bin (5):
Actinidia00788, Actinidia24914, Actinidia09114, Actinidia21134, Actinidia21133
